Pentose and glucuronate interconversions - Caldanaerobacter subterraneus subsp. tengcongensis
KEGG pathway tte00040
Organism: Caldanaerobacter subterraneus subsp. tengcongensis (Prokaryotes > Bacteria > Clostridia > Caldanaerobacter)
Genes are placed on KEGG's reference pathway by orthology. The organism may not use every step.
Class: Metabolism > Carbohydrate metabolism

Reactions
D-Glucose 1-phosphate => UDP-glucose. UTP + D-Glucose 1-phosphate <=> Diphosphate + UDP-glucose (R00289, EC 2.7.7.9). Catalysed by UTP--glucose-1-phosphate uridylyltransferase: GalU (TTE0732).
D-Glucuronate <=> D-Fructuronate (R01482, EC 5.3.1.12). Catalysed by glucuronate isomerase: UxaC (TTE1939).
D-Fructuronate <=> D-Mannonate. D-Mannonate + NAD+ <=> D-Fructuronate + NADH + H+ (R02454, EC 1.1.1.57). Catalysed by fructuronate reductase: MtlD2 (TTE1940).
D-Galacturonate <=> D-Tagaturonate (R01983, EC 5.3.1.12). Catalysed by glucuronate isomerase: UxaC.
D-Tagaturonate <=> D-Fructuronate (R11624, EC 5.1.2.7). Catalysed by tagaturonate epimerase: TTE1944.
D-Ribulose 5-phosphate <=> D-Xylulose 5-phosphate (R01529, EC 5.1.3.1). Catalysed by ribulose-phosphate 3-epimerase: Rpe2 (TTE1498), Rpe (TTE0185).
D-Ribulose 1-phosphate <=> Glycerone phosphate + Glycolaldehyde (R12696, EC 4.1.2.17). Catalysed by L-fuculose-phosphate aldolase: AraD (TTE1592).
